ecMitoYeast_batch_w_carriers (mitoYeast-GEM): Steroid biosynthesis (part 1 of 3)
Organism: Saccharomyces cerevisiae S288C
374 reactions and 25 genes.

- ergosta-5,7,22,24(28)-tetraen-3beta-ol [endoplasmic reticulum] + H+ [endoplasmic reticulum] + NADPH [endoplasmic reticulum] + 0.00040219 holo_prot_P25340 [cytoplasm] -> ergosterol [endoplasmic reticulum] + NADP(+) [endoplasmic reticulum]. C-s24 sterol reductase (No1), encoded by ERG4.
- (S)-2,3-epoxysqualene + 6.81441e-05 holo_prot_P38604 -> lanosterol in the cytoplasm. lanosterol synthase (No1), encoded by ERG7.
- 2 H+ + lanosterol + 3 NADPH + 3 oxygen + 8.1699e-05 holo_prot_P10614 + 8.1699e-05 holo_prot_P16603 -> 4,4-dimethyl-5alpha-cholesta-8,14,24-trien-3beta-ol + formate + 4 H2O + 3 NADP(+) in the cytoplasm. cytochrome P450 lanosterol 14-alpha-demethylase (NADP) (No1), encoded by ERG11 and NCP1.
- 4,4-dimethyl-5alpha-cholesta-8,14,24-trien-3beta-ol + H+ + NADPH + 0.00429 holo_prot_P32462 -> 14-demethyllanosterol + NADP(+) in the cytoplasm. C-14 sterol reductase (No1), encoded by ERG24.
- 14-demethyllanosterol + 3 H+ + 3 NADPH + 3 oxygen + 0.00066667 holo_prot_P53045 -> 4beta-methylzymosterol-4alpha-carboxylic acid + 4 H2O + 3 NADP(+) in the cytoplasm. C-4 sterol methyl oxidase (4,4-dimethylzymosterol) (No1), encoded by ERG25.
- 4beta-methylzymosterol-4alpha-carboxylic acid + NAD + 2.3304e-08 holo_prot_P53199 -> 3-dehydro-4-methylzymosterol + CO2 + H+ + NADH in the cytoplasm. C-3 sterol dehydrogenase (4-methylzymosterol) (No1), encoded by ERG26.
- 3-dehydro-4-methylzymosterol + H+ + NADPH + 0.00038052 holo_prot_Q12452 -> 4alpha-methylzymosterol + NADP(+) in the cytoplasm. C-3 sterol keto reductase (4-methylzymosterol) (No1), encoded by ERG27.
- 4alpha-methylzymosterol + H+ + NADPH + oxygen + 0.00022222 holo_prot_P53045 -> H2O + NADP(+) + zymosterol intermediate 1a in the cytoplasm. C-4 methyl sterol oxidase (No1), encoded by ERG25.
- NADP(+) + zymosterol intermediate 1c + 2.3304e-08 holo_prot_P53199 -> CO2 + H+ + NADPH + zymosterol intermediate 2 in the cytoplasm. C-3 sterol dehydrogenase (No1), encoded by ERG26.
- H+ + NADPH + zymosterol intermediate 2 + 0.00038052 holo_prot_Q12452 -> NADP(+) + zymosterol in the cytoplasm. C-3 sterol keto reductase (zymosterol) (No1), encoded by ERG27.
- S-adenosyl-L-methionine + zymosterol + 0.025253 holo_prot_P25087 -> fecosterol + H+ + S-adenosyl-L-homocysteine in the cytoplasm. S-adenosyl-methionine delta-24-sterol-c-methyltransferase (No1), encoded by ERG6.
- fecosterol + 1.6633e-08 holo_prot_P32352 -> episterol in the cytoplasm. C-8 sterol isomerase (No1), encoded by ERG2.
- episterol + H+ + NADPH + oxygen + 0.018519 holo_prot_P32353 -> ergosta-5,7,24(28)-trien-3beta-ol + 2 H2O + NADP(+) in the cytoplasm. C-5 sterol desaturase (No1), encoded by ERG3.
- ergosta-5,7,24(28)-trien-3beta-ol + H+ + NADPH + oxygen + 0.018519 holo_prot_P54781 -> ergosta-5,7,22,24(28)-tetraen-3beta-ol + 2 H2O + NADP(+) in the cytoplasm. C-22 sterol desaturase (NADP) (No1), encoded by ERG5.
- H+ + NADPH + oxygen + zymosterol intermediate 1a + 0.00022222 holo_prot_P53045 -> 2 H2O + NADP(+) + zymosterol intermediate 1b in the cytoplasm. C-4 methyl sterol oxidase (No1), encoded by ERG25.
- H+ + NADPH + oxygen + zymosterol intermediate 1b + 0.00022222 holo_prot_P53045 -> H2O + NADP(+) + zymosterol intermediate 1c in the cytoplasm. C-4 methyl sterol oxidase (No1), encoded by ERG25.
- H+ [endoplasmic reticulum] + NADH [endoplasmic reticulum] + oxygen [endoplasmic reticulum] + squalene [endoplasmic reticulum] + 0.003655 holo_prot_P32476 [cytoplasm] -> (S)-2,3-epoxysqualene [endoplasmic reticulum] + H2O [endoplasmic reticulum] + NAD [endoplasmic reticulum]. squalene epoxidase (NAD) (No1), encoded by ERG1.
- H+ [endoplasmic reticulum] + NADPH [endoplasmic reticulum] + oxygen [endoplasmic reticulum] + squalene [endoplasmic reticulum] + 0.003655 holo_prot_P32476 [cytoplasm] -> (S)-2,3-epoxysqualene [endoplasmic reticulum] + H2O [endoplasmic reticulum] + NADP(+) [endoplasmic reticulum]. squalene epoxidase (NADP) (No1), encoded by ERG1.
- 2 farnesyl diphosphate + H+ + NADPH + 0.00016835 holo_prot_P29704 -> 2 diphosphate + NADP(+) + squalene in the cytoplasm. squalene synthase (No1), encoded by ERG9.
- oleoyl-CoA + 1-acyl-sn-glycerol 3-phosphate (16:0) -> pmet_r_2340 in the lipid particle. 1-acyl-sn-glycerol-3-phosphate acyltransferase (1-16:0, 2-18:1), lipid particle (arm), encoded by SLC1 or TGL4 or TGL5.
- 0.0037037 holo_prot_P33333 [cytoplasm] + pmet_r_2340 [lipid particle] -> CoA [lipid particle] + phosphatidate (1-16:0, 2-18:1) [lipid particle]. 1-acyl-sn-glycerol-3-phosphate acyltransferase (1-16:0, 2-18:1), lipid particle (No1), encoded by SLC1.
- 2.2584e-05 holo_prot_P36165 [cytoplasm] + pmet_r_2340 [lipid particle] -> CoA [lipid particle] + phosphatidate (1-16:0, 2-18:1) [lipid particle]. 1-acyl-sn-glycerol-3-phosphate acyltransferase (1-16:0, 2-18:1), lipid particle (No2), encoded by TGL4.
- 2.2584e-05 holo_prot_Q12043 [cytoplasm] + pmet_r_2340 [lipid particle] -> CoA [lipid particle] + phosphatidate (1-16:0, 2-18:1) [lipid particle]. 1-acyl-sn-glycerol-3-phosphate acyltransferase (1-16:0, 2-18:1), lipid particle (No3), encoded by TGL5.
- oleoyl-CoA + 1-acyl-sn-glycerol 3-phosphate (16:1) -> pmet_r_2341 in the lipid particle. 1-acyl-sn-glycerol-3-phosphate acyltransferase (1-16:1, 2-18:1), lipid particle (arm), encoded by SLC1 or TGL4 or TGL5.
- 0.0037037 holo_prot_P33333 [cytoplasm] + pmet_r_2341 [lipid particle] -> CoA [lipid particle] + phosphatidate (1-16:1, 2-18:1) [lipid particle]. 1-acyl-sn-glycerol-3-phosphate acyltransferase (1-16:1, 2-18:1), lipid particle (No1), encoded by SLC1.
- 2.2584e-05 holo_prot_P36165 [cytoplasm] + pmet_r_2341 [lipid particle] -> CoA [lipid particle] + phosphatidate (1-16:1, 2-18:1) [lipid particle]. 1-acyl-sn-glycerol-3-phosphate acyltransferase (1-16:1, 2-18:1), lipid particle (No2), encoded by TGL4.
- 2.2584e-05 holo_prot_Q12043 [cytoplasm] + pmet_r_2341 [lipid particle] -> CoA [lipid particle] + phosphatidate (1-16:1, 2-18:1) [lipid particle]. 1-acyl-sn-glycerol-3-phosphate acyltransferase (1-16:1, 2-18:1), lipid particle (No3), encoded by TGL5.
- oleoyl-CoA + 1-acyl-sn-glycerol 3-phosphate (18:0) -> pmet_r_2342 in the lipid particle. 1-acyl-sn-glycerol-3-phosphate acyltransferase (1-18:0, 2-18:1), lipid particle (arm), encoded by SLC1 or TGL4 or TGL5.
- 0.0037037 holo_prot_P33333 [cytoplasm] + pmet_r_2342 [lipid particle] -> CoA [lipid particle] + phosphatidate (1-18:0, 2-18:1) [lipid particle]. 1-acyl-sn-glycerol-3-phosphate acyltransferase (1-18:0, 2-18:1), lipid particle (No1), encoded by SLC1.
- 2.2584e-05 holo_prot_P36165 [cytoplasm] + pmet_r_2342 [lipid particle] -> CoA [lipid particle] + phosphatidate (1-18:0, 2-18:1) [lipid particle]. 1-acyl-sn-glycerol-3-phosphate acyltransferase (1-18:0, 2-18:1), lipid particle (No2), encoded by TGL4.
- 2.2584e-05 holo_prot_Q12043 [cytoplasm] + pmet_r_2342 [lipid particle] -> CoA [lipid particle] + phosphatidate (1-18:0, 2-18:1) [lipid particle]. 1-acyl-sn-glycerol-3-phosphate acyltransferase (1-18:0, 2-18:1), lipid particle (No3), encoded by TGL5.
- oleoyl-CoA + 1-acyl-sn-glycerol 3-phosphate (18:1) -> pmet_r_2343 in the lipid particle. 1-acyl-sn-glycerol-3-phosphate acyltransferase (1-18:1, 2-18:1), lipid particle (arm), encoded by SLC1 or TGL4 or TGL5.
- 0.0037037 holo_prot_P33333 [cytoplasm] + pmet_r_2343 [lipid particle] -> CoA [lipid particle] + phosphatidate (1-18:1, 2-18:1) [lipid particle]. 1-acyl-sn-glycerol-3-phosphate acyltransferase (1-18:1, 2-18:1), lipid particle (No1), encoded by SLC1.
- 2.2584e-05 holo_prot_P36165 [cytoplasm] + pmet_r_2343 [lipid particle] -> CoA [lipid particle] + phosphatidate (1-18:1, 2-18:1) [lipid particle]. 1-acyl-sn-glycerol-3-phosphate acyltransferase (1-18:1, 2-18:1), lipid particle (No2), encoded by TGL4.
- 2.2584e-05 holo_prot_Q12043 [cytoplasm] + pmet_r_2343 [lipid particle] -> CoA [lipid particle] + phosphatidate (1-18:1, 2-18:1) [lipid particle]. 1-acyl-sn-glycerol-3-phosphate acyltransferase (1-18:1, 2-18:1), lipid particle (No3), encoded by TGL5.
- palmitoyl-CoA + diglyceride (1-16:0, 2-16:1) -> pmet_r_2368 in the endoplasmic reticulum membrane. diacylglycerol acyltransferase (1-16:0, 2-16:1, 3-16:0), ER membrane (arm), encoded by ARE1 or ARE2 or DGA1.
- 2.69e-08 holo_prot_P25628 [cytoplasm] + pmet_r_2368 [endoplasmic reticulum membrane] -> CoA [endoplasmic reticulum membrane] + triglyceride (1-16:0, 2-16:1, 3-16:0) [endoplasmic reticulum membrane]. diacylglycerol acyltransferase (1-16:0, 2-16:1, 3-16:0), ER membrane (No1), encoded by ARE1.
- 2.69e-08 holo_prot_P53629 [cytoplasm] + pmet_r_2368 [endoplasmic reticulum membrane] -> CoA [endoplasmic reticulum membrane] + triglyceride (1-16:0, 2-16:1, 3-16:0) [endoplasmic reticulum membrane]. diacylglycerol acyltransferase (1-16:0, 2-16:1, 3-16:0), ER membrane (No2), encoded by ARE2.
- 0.00030193 holo_prot_Q08650 [cytoplasm] + pmet_r_2368 [endoplasmic reticulum membrane] -> CoA [endoplasmic reticulum membrane] + triglyceride (1-16:0, 2-16:1, 3-16:0) [endoplasmic reticulum membrane]. diacylglycerol acyltransferase (1-16:0, 2-16:1, 3-16:0), ER membrane (No3), encoded by DGA1.
- palmitoyl-CoA + diglyceride (1-16:0, 2-18:1) -> pmet_r_2369 in the endoplasmic reticulum membrane. diacylglycerol acyltransferase (1-16:0, 2-18:1, 3-16:0), ER membrane (arm), encoded by ARE1 or ARE2 or DGA1.
- 2.69e-08 holo_prot_P25628 [cytoplasm] + pmet_r_2369 [endoplasmic reticulum membrane] -> CoA [endoplasmic reticulum membrane] + triglyceride (1-16:0, 2-18:1, 3-16:0) [endoplasmic reticulum membrane]. diacylglycerol acyltransferase (1-16:0, 2-18:1, 3-16:0), ER membrane (No1), encoded by ARE1.
- 2.69e-08 holo_prot_P53629 [cytoplasm] + pmet_r_2369 [endoplasmic reticulum membrane] -> CoA [endoplasmic reticulum membrane] + triglyceride (1-16:0, 2-18:1, 3-16:0) [endoplasmic reticulum membrane]. diacylglycerol acyltransferase (1-16:0, 2-18:1, 3-16:0), ER membrane (No2), encoded by ARE2.
- 0.00030193 holo_prot_Q08650 [cytoplasm] + pmet_r_2369 [endoplasmic reticulum membrane] -> CoA [endoplasmic reticulum membrane] + triglyceride (1-16:0, 2-18:1, 3-16:0) [endoplasmic reticulum membrane]. diacylglycerol acyltransferase (1-16:0, 2-18:1, 3-16:0), ER membrane (No3), encoded by DGA1.
- palmitoyl-CoA + diglyceride (1-16:1, 2-16:1) -> pmet_r_2370 in the endoplasmic reticulum membrane. diacylglycerol acyltransferase (1-16:1, 2-16:1, 3-16:0), ER membrane (arm), encoded by ARE1 or ARE2 or DGA1.
- 2.69e-08 holo_prot_P25628 [cytoplasm] + pmet_r_2370 [endoplasmic reticulum membrane] -> CoA [endoplasmic reticulum membrane] + triglyceride (1-16:1, 2-16:1, 3-16:0) [endoplasmic reticulum membrane]. diacylglycerol acyltransferase (1-16:1, 2-16:1, 3-16:0), ER membrane (No1), encoded by ARE1.
- 2.69e-08 holo_prot_P53629 [cytoplasm] + pmet_r_2370 [endoplasmic reticulum membrane] -> CoA [endoplasmic reticulum membrane] + triglyceride (1-16:1, 2-16:1, 3-16:0) [endoplasmic reticulum membrane]. diacylglycerol acyltransferase (1-16:1, 2-16:1, 3-16:0), ER membrane (No2), encoded by ARE2.
- 0.00030193 holo_prot_Q08650 [cytoplasm] + pmet_r_2370 [endoplasmic reticulum membrane] -> CoA [endoplasmic reticulum membrane] + triglyceride (1-16:1, 2-16:1, 3-16:0) [endoplasmic reticulum membrane]. diacylglycerol acyltransferase (1-16:1, 2-16:1, 3-16:0), ER membrane (No3), encoded by DGA1.
- palmitoyl-CoA + diglyceride (1-16:1, 2-18:1) -> pmet_r_2371 in the endoplasmic reticulum membrane. diacylglycerol acyltransferase (1-16:1, 2-18:1, 3-16:0), ER membrane (arm), encoded by ARE1 or ARE2 or DGA1.
- 2.69e-08 holo_prot_P25628 [cytoplasm] + pmet_r_2371 [endoplasmic reticulum membrane] -> CoA [endoplasmic reticulum membrane] + triglyceride (1-16:1, 2-18:1, 3-16:0) [endoplasmic reticulum membrane]. diacylglycerol acyltransferase (1-16:1, 2-18:1, 3-16:0), ER membrane (No1), encoded by ARE1.
- 2.69e-08 holo_prot_P53629 [cytoplasm] + pmet_r_2371 [endoplasmic reticulum membrane] -> CoA [endoplasmic reticulum membrane] + triglyceride (1-16:1, 2-18:1, 3-16:0) [endoplasmic reticulum membrane]. diacylglycerol acyltransferase (1-16:1, 2-18:1, 3-16:0), ER membrane (No2), encoded by ARE2.
- 0.00030193 holo_prot_Q08650 [cytoplasm] + pmet_r_2371 [endoplasmic reticulum membrane] -> CoA [endoplasmic reticulum membrane] + triglyceride (1-16:1, 2-18:1, 3-16:0) [endoplasmic reticulum membrane]. diacylglycerol acyltransferase (1-16:1, 2-18:1, 3-16:0), ER membrane (No3), encoded by DGA1.
- palmitoyl-CoA + diglyceride (1-18:0, 2-16:1) -> pmet_r_2372 in the endoplasmic reticulum membrane. diacylglycerol acyltransferase (1-18:0, 2-16:1, 3-16:0), ER membrane (arm), encoded by ARE1 or ARE2 or DGA1.
- 2.69e-08 holo_prot_P25628 [cytoplasm] + pmet_r_2372 [endoplasmic reticulum membrane] -> CoA [endoplasmic reticulum membrane] + triglyceride (1-18:0, 2-16:1, 3-16:0) [endoplasmic reticulum membrane]. diacylglycerol acyltransferase (1-18:0, 2-16:1, 3-16:0), ER membrane (No1), encoded by ARE1.
- 2.69e-08 holo_prot_P53629 [cytoplasm] + pmet_r_2372 [endoplasmic reticulum membrane] -> CoA [endoplasmic reticulum membrane] + triglyceride (1-18:0, 2-16:1, 3-16:0) [endoplasmic reticulum membrane]. diacylglycerol acyltransferase (1-18:0, 2-16:1, 3-16:0), ER membrane (No2), encoded by ARE2.
- 0.00030193 holo_prot_Q08650 [cytoplasm] + pmet_r_2372 [endoplasmic reticulum membrane] -> CoA [endoplasmic reticulum membrane] + triglyceride (1-18:0, 2-16:1, 3-16:0) [endoplasmic reticulum membrane]. diacylglycerol acyltransferase (1-18:0, 2-16:1, 3-16:0), ER membrane (No3), encoded by DGA1.
- palmitoyl-CoA + diglyceride (1-18:0, 2-18:1) -> pmet_r_2373 in the endoplasmic reticulum membrane. diacylglycerol acyltransferase (1-18:0, 2-18:1, 3-16:0), ER membrane (arm), encoded by ARE1 or ARE2 or DGA1.
- 2.69e-08 holo_prot_P25628 [cytoplasm] + pmet_r_2373 [endoplasmic reticulum membrane] -> CoA [endoplasmic reticulum membrane] + triglyceride (1-18:0, 2-18:1, 3-16:0) [endoplasmic reticulum membrane]. diacylglycerol acyltransferase (1-18:0, 2-18:1, 3-16:0), ER membrane (No1), encoded by ARE1.
- 2.69e-08 holo_prot_P53629 [cytoplasm] + pmet_r_2373 [endoplasmic reticulum membrane] -> CoA [endoplasmic reticulum membrane] + triglyceride (1-18:0, 2-18:1, 3-16:0) [endoplasmic reticulum membrane]. diacylglycerol acyltransferase (1-18:0, 2-18:1, 3-16:0), ER membrane (No2), encoded by ARE2.
- 0.00030193 holo_prot_Q08650 [cytoplasm] + pmet_r_2373 [endoplasmic reticulum membrane] -> CoA [endoplasmic reticulum membrane] + triglyceride (1-18:0, 2-18:1, 3-16:0) [endoplasmic reticulum membrane]. diacylglycerol acyltransferase (1-18:0, 2-18:1, 3-16:0), ER membrane (No3), encoded by DGA1.
- palmitoyl-CoA + diglyceride (1-18:1, 2-16:1) -> pmet_r_2374 in the endoplasmic reticulum membrane. diacylglycerol acyltransferase (1-18:1, 2-16:1, 3-16:0), ER membrane (arm), encoded by ARE1 or ARE2 or DGA1.
- 2.69e-08 holo_prot_P25628 [cytoplasm] + pmet_r_2374 [endoplasmic reticulum membrane] -> CoA [endoplasmic reticulum membrane] + triglyceride (1-18:1, 2-16:1, 3-16:0) [endoplasmic reticulum membrane]. diacylglycerol acyltransferase (1-18:1, 2-16:1, 3-16:0), ER membrane (No1), encoded by ARE1.
- 2.69e-08 holo_prot_P53629 [cytoplasm] + pmet_r_2374 [endoplasmic reticulum membrane] -> CoA [endoplasmic reticulum membrane] + triglyceride (1-18:1, 2-16:1, 3-16:0) [endoplasmic reticulum membrane]. diacylglycerol acyltransferase (1-18:1, 2-16:1, 3-16:0), ER membrane (No2), encoded by ARE2.
- 0.00030193 holo_prot_Q08650 [cytoplasm] + pmet_r_2374 [endoplasmic reticulum membrane] -> CoA [endoplasmic reticulum membrane] + triglyceride (1-18:1, 2-16:1, 3-16:0) [endoplasmic reticulum membrane]. diacylglycerol acyltransferase (1-18:1, 2-16:1, 3-16:0), ER membrane (No3), encoded by DGA1.
- palmitoyl-CoA + diglyceride (1-18:1, 2-18:1) -> pmet_r_2375 in the endoplasmic reticulum membrane. diacylglycerol acyltransferase (1-18:1, 2-18:1, 3-16:0), ER membrane (arm), encoded by ARE1 or ARE2 or DGA1.
- 2.69e-08 holo_prot_P25628 [cytoplasm] + pmet_r_2375 [endoplasmic reticulum membrane] -> CoA [endoplasmic reticulum membrane] + triglyceride (1-18:1, 2-18:1, 3-16:0) [endoplasmic reticulum membrane]. diacylglycerol acyltransferase (1-18:1, 2-18:1, 3-16:0), ER membrane (No1), encoded by ARE1.
- 2.69e-08 holo_prot_P53629 [cytoplasm] + pmet_r_2375 [endoplasmic reticulum membrane] -> CoA [endoplasmic reticulum membrane] + triglyceride (1-18:1, 2-18:1, 3-16:0) [endoplasmic reticulum membrane]. diacylglycerol acyltransferase (1-18:1, 2-18:1, 3-16:0), ER membrane (No2), encoded by ARE2.
- 0.00030193 holo_prot_Q08650 [cytoplasm] + pmet_r_2375 [endoplasmic reticulum membrane] -> CoA [endoplasmic reticulum membrane] + triglyceride (1-18:1, 2-18:1, 3-16:0) [endoplasmic reticulum membrane]. diacylglycerol acyltransferase (1-18:1, 2-18:1, 3-16:0), ER membrane (No3), encoded by DGA1.
- stearoyl-CoA + diglyceride (1-16:0, 2-16:1) -> pmet_r_2384 in the endoplasmic reticulum membrane. diacylglycerol acyltransferase (1-16:0, 2-16:1, 3-18:0), ER membrane (arm), encoded by ARE1 or ARE2 or DGA1.
- 2.69e-08 holo_prot_P25628 [cytoplasm] + pmet_r_2384 [endoplasmic reticulum membrane] -> CoA [endoplasmic reticulum membrane] + triglyceride (1-16:0, 2-16:1, 3-18:0) [endoplasmic reticulum membrane]. diacylglycerol acyltransferase (1-16:0, 2-16:1, 3-18:0), ER membrane (No1), encoded by ARE1.
- 2.69e-08 holo_prot_P53629 [cytoplasm] + pmet_r_2384 [endoplasmic reticulum membrane] -> CoA [endoplasmic reticulum membrane] + triglyceride (1-16:0, 2-16:1, 3-18:0) [endoplasmic reticulum membrane]. diacylglycerol acyltransferase (1-16:0, 2-16:1, 3-18:0), ER membrane (No2), encoded by ARE2.
- 0.00030193 holo_prot_Q08650 [cytoplasm] + pmet_r_2384 [endoplasmic reticulum membrane] -> CoA [endoplasmic reticulum membrane] + triglyceride (1-16:0, 2-16:1, 3-18:0) [endoplasmic reticulum membrane]. diacylglycerol acyltransferase (1-16:0, 2-16:1, 3-18:0), ER membrane (No3), encoded by DGA1.
- stearoyl-CoA + diglyceride (1-16:0, 2-18:1) -> pmet_r_2385 in the endoplasmic reticulum membrane. diacylglycerol acyltransferase (1-16:0, 2-18:1, 3-18:0), ER membrane (arm), encoded by ARE1 or ARE2 or DGA1.
- 2.69e-08 holo_prot_P25628 [cytoplasm] + pmet_r_2385 [endoplasmic reticulum membrane] -> CoA [endoplasmic reticulum membrane] + triglyceride (1-16:0, 2-18:1, 3-18:0) [endoplasmic reticulum membrane]. diacylglycerol acyltransferase (1-16:0, 2-18:1, 3-18:0), ER membrane (No1), encoded by ARE1.
- 2.69e-08 holo_prot_P53629 [cytoplasm] + pmet_r_2385 [endoplasmic reticulum membrane] -> CoA [endoplasmic reticulum membrane] + triglyceride (1-16:0, 2-18:1, 3-18:0) [endoplasmic reticulum membrane]. diacylglycerol acyltransferase (1-16:0, 2-18:1, 3-18:0), ER membrane (No2), encoded by ARE2.
- 0.00030193 holo_prot_Q08650 [cytoplasm] + pmet_r_2385 [endoplasmic reticulum membrane] -> CoA [endoplasmic reticulum membrane] + triglyceride (1-16:0, 2-18:1, 3-18:0) [endoplasmic reticulum membrane]. diacylglycerol acyltransferase (1-16:0, 2-18:1, 3-18:0), ER membrane (No3), encoded by DGA1.
- stearoyl-CoA + diglyceride (1-16:1, 2-16:1) -> pmet_r_2386 in the endoplasmic reticulum membrane. diacylglycerol acyltransferase (1-16:1, 2-16:1, 3-18:0), ER membrane (arm), encoded by ARE1 or ARE2 or DGA1.
- 2.69e-08 holo_prot_P25628 [cytoplasm] + pmet_r_2386 [endoplasmic reticulum membrane] -> CoA [endoplasmic reticulum membrane] + triglyceride (1-16:1, 2-16:1, 3-18:0) [endoplasmic reticulum membrane]. diacylglycerol acyltransferase (1-16:1, 2-16:1, 3-18:0), ER membrane (No1), encoded by ARE1.
- 2.69e-08 holo_prot_P53629 [cytoplasm] + pmet_r_2386 [endoplasmic reticulum membrane] -> CoA [endoplasmic reticulum membrane] + triglyceride (1-16:1, 2-16:1, 3-18:0) [endoplasmic reticulum membrane]. diacylglycerol acyltransferase (1-16:1, 2-16:1, 3-18:0), ER membrane (No2), encoded by ARE2.
- 0.00030193 holo_prot_Q08650 [cytoplasm] + pmet_r_2386 [endoplasmic reticulum membrane] -> CoA [endoplasmic reticulum membrane] + triglyceride (1-16:1, 2-16:1, 3-18:0) [endoplasmic reticulum membrane]. diacylglycerol acyltransferase (1-16:1, 2-16:1, 3-18:0), ER membrane (No3), encoded by DGA1.
- stearoyl-CoA + diglyceride (1-16:1, 2-18:1) -> pmet_r_2387 in the endoplasmic reticulum membrane. diacylglycerol acyltransferase (1-16:1, 2-18:1, 3-18:0), ER membrane (arm), encoded by ARE1 or ARE2 or DGA1.
- 2.69e-08 holo_prot_P25628 [cytoplasm] + pmet_r_2387 [endoplasmic reticulum membrane] -> CoA [endoplasmic reticulum membrane] + triglyceride (1-16:1, 2-18:1, 3-18:0) [endoplasmic reticulum membrane]. diacylglycerol acyltransferase (1-16:1, 2-18:1, 3-18:0), ER membrane (No1), encoded by ARE1.
- 2.69e-08 holo_prot_P53629 [cytoplasm] + pmet_r_2387 [endoplasmic reticulum membrane] -> CoA [endoplasmic reticulum membrane] + triglyceride (1-16:1, 2-18:1, 3-18:0) [endoplasmic reticulum membrane]. diacylglycerol acyltransferase (1-16:1, 2-18:1, 3-18:0), ER membrane (No2), encoded by ARE2.
- 0.00030193 holo_prot_Q08650 [cytoplasm] + pmet_r_2387 [endoplasmic reticulum membrane] -> CoA [endoplasmic reticulum membrane] + triglyceride (1-16:1, 2-18:1, 3-18:0) [endoplasmic reticulum membrane]. diacylglycerol acyltransferase (1-16:1, 2-18:1, 3-18:0), ER membrane (No3), encoded by DGA1.
- stearoyl-CoA + diglyceride (1-18:0, 2-16:1) -> pmet_r_2388 in the endoplasmic reticulum membrane. diacylglycerol acyltransferase (1-18:0, 2-16:1, 3-18:0), ER membrane (arm), encoded by ARE1 or ARE2 or DGA1.
- 2.69e-08 holo_prot_P25628 [cytoplasm] + pmet_r_2388 [endoplasmic reticulum membrane] -> CoA [endoplasmic reticulum membrane] + triglyceride (1-18:0, 2-16:1, 3-18:0) [endoplasmic reticulum membrane]. diacylglycerol acyltransferase (1-18:0, 2-16:1, 3-18:0), ER membrane (No1), encoded by ARE1.
- 2.69e-08 holo_prot_P53629 [cytoplasm] + pmet_r_2388 [endoplasmic reticulum membrane] -> CoA [endoplasmic reticulum membrane] + triglyceride (1-18:0, 2-16:1, 3-18:0) [endoplasmic reticulum membrane]. diacylglycerol acyltransferase (1-18:0, 2-16:1, 3-18:0), ER membrane (No2), encoded by ARE2.
- 0.00030193 holo_prot_Q08650 [cytoplasm] + pmet_r_2388 [endoplasmic reticulum membrane] -> CoA [endoplasmic reticulum membrane] + triglyceride (1-18:0, 2-16:1, 3-18:0) [endoplasmic reticulum membrane]. diacylglycerol acyltransferase (1-18:0, 2-16:1, 3-18:0), ER membrane (No3), encoded by DGA1.
- stearoyl-CoA + diglyceride (1-18:0, 2-18:1) -> pmet_r_2389 in the endoplasmic reticulum membrane. diacylglycerol acyltransferase (1-18:0, 2-18:1, 3-18:0), ER membrane (arm), encoded by ARE1 or ARE2 or DGA1.
- 2.69e-08 holo_prot_P25628 [cytoplasm] + pmet_r_2389 [endoplasmic reticulum membrane] -> CoA [endoplasmic reticulum membrane] + triglyceride (1-18:0, 2-18:1, 3-18:0) [endoplasmic reticulum membrane]. diacylglycerol acyltransferase (1-18:0, 2-18:1, 3-18:0), ER membrane (No1), encoded by ARE1.
- 2.69e-08 holo_prot_P53629 [cytoplasm] + pmet_r_2389 [endoplasmic reticulum membrane] -> CoA [endoplasmic reticulum membrane] + triglyceride (1-18:0, 2-18:1, 3-18:0) [endoplasmic reticulum membrane]. diacylglycerol acyltransferase (1-18:0, 2-18:1, 3-18:0), ER membrane (No2), encoded by ARE2.
- 0.00030193 holo_prot_Q08650 [cytoplasm] + pmet_r_2389 [endoplasmic reticulum membrane] -> CoA [endoplasmic reticulum membrane] + triglyceride (1-18:0, 2-18:1, 3-18:0) [endoplasmic reticulum membrane]. diacylglycerol acyltransferase (1-18:0, 2-18:1, 3-18:0), ER membrane (No3), encoded by DGA1.
- stearoyl-CoA + diglyceride (1-18:1, 2-16:1) -> pmet_r_2390 in the endoplasmic reticulum membrane. diacylglycerol acyltransferase (1-18:1, 2-16:1, 3-18:0), ER membrane (arm), encoded by ARE1 or ARE2 or DGA1.
- 2.69e-08 holo_prot_P25628 [cytoplasm] + pmet_r_2390 [endoplasmic reticulum membrane] -> CoA [endoplasmic reticulum membrane] + triglyceride (1-18:1, 2-16:1, 3-18:0) [endoplasmic reticulum membrane]. diacylglycerol acyltransferase (1-18:1, 2-16:1, 3-18:0), ER membrane (No1), encoded by ARE1.
- 2.69e-08 holo_prot_P53629 [cytoplasm] + pmet_r_2390 [endoplasmic reticulum membrane] -> CoA [endoplasmic reticulum membrane] + triglyceride (1-18:1, 2-16:1, 3-18:0) [endoplasmic reticulum membrane]. diacylglycerol acyltransferase (1-18:1, 2-16:1, 3-18:0), ER membrane (No2), encoded by ARE2.
- 0.00030193 holo_prot_Q08650 [cytoplasm] + pmet_r_2390 [endoplasmic reticulum membrane] -> CoA [endoplasmic reticulum membrane] + triglyceride (1-18:1, 2-16:1, 3-18:0) [endoplasmic reticulum membrane]. diacylglycerol acyltransferase (1-18:1, 2-16:1, 3-18:0), ER membrane (No3), encoded by DGA1.
- stearoyl-CoA + diglyceride (1-18:1, 2-18:1) -> pmet_r_2391 in the endoplasmic reticulum membrane. diacylglycerol acyltransferase (1-18:1, 2-18:1, 3-18:0), ER membrane (arm), encoded by ARE1 or ARE2 or DGA1.
- 2.69e-08 holo_prot_P25628 [cytoplasm] + pmet_r_2391 [endoplasmic reticulum membrane] -> CoA [endoplasmic reticulum membrane] + triglyceride (1-18:1, 2-18:1, 3-18:0) [endoplasmic reticulum membrane]. diacylglycerol acyltransferase (1-18:1, 2-18:1, 3-18:0), ER membrane (No1), encoded by ARE1.
- 2.69e-08 holo_prot_P53629 [cytoplasm] + pmet_r_2391 [endoplasmic reticulum membrane] -> CoA [endoplasmic reticulum membrane] + triglyceride (1-18:1, 2-18:1, 3-18:0) [endoplasmic reticulum membrane]. diacylglycerol acyltransferase (1-18:1, 2-18:1, 3-18:0), ER membrane (No2), encoded by ARE2.
- 0.00030193 holo_prot_Q08650 [cytoplasm] + pmet_r_2391 [endoplasmic reticulum membrane] -> CoA [endoplasmic reticulum membrane] + triglyceride (1-18:1, 2-18:1, 3-18:0) [endoplasmic reticulum membrane]. diacylglycerol acyltransferase (1-18:1, 2-18:1, 3-18:0), ER membrane (No3), encoded by DGA1.
- ergosteryl palmitoleate + H2O -> pmet_r_3252 in the lipid particle. ergosteryl ester hydrolase (16:1), lipid particle (arm), encoded by TGL1 or YEH1.
- 0.079365 holo_prot_P34163 [cytoplasm] + pmet_r_3252 [lipid particle] -> ergosterol [lipid particle] + H+ [lipid particle] + palmitoleate [lipid particle]. ergosteryl ester hydrolase (16:1), lipid particle (No1), encoded by TGL1.
- 0.079365 holo_prot_Q07804 [cytoplasm] + pmet_r_3252 [lipid particle] -> ergosterol [lipid particle] + H+ [lipid particle] + palmitoleate [lipid particle]. ergosteryl ester hydrolase (16:1), lipid particle (No2), encoded by YEH1.
- H2O + ergosteryl oleate -> pmet_r_3253 in the lipid particle. ergosteryl ester hydrolase (18:1), lipid particle (arm), encoded by TGL1 or YEH1.
- 0.079365 holo_prot_P34163 [cytoplasm] + pmet_r_3253 [lipid particle] -> ergosterol [lipid particle] + H+ [lipid particle] + oleate [lipid particle]. ergosteryl ester hydrolase (18:1), lipid particle (No1), encoded by TGL1.
- 0.079365 holo_prot_Q07804 [cytoplasm] + pmet_r_3253 [lipid particle] -> ergosterol [lipid particle] + H+ [lipid particle] + oleate [lipid particle]. ergosteryl ester hydrolase (18:1), lipid particle (No2), encoded by YEH1.
- triglyceride (1-16:0, 2-16:1, 3-16:0) + H2O -> pmet_r_3264 in the lipid particle. TAG lipase (1-16:0, 2-16:1, 3-16:0), lipid particle (arm), encoded by LDH1 or TGL4 or TGL3 or TGL5 or ATG15.
- 2.2584e-05 holo_prot_P38139 [cytoplasm] + pmet_r_3264 [lipid particle] -> H+ [lipid particle] + palmitate [lipid particle] + diglyceride (1-16:0, 2-16:1) [lipid particle]. TAG lipase (1-16:0, 2-16:1, 3-16:0), lipid particle (No1), encoded by LDH1.
- 2.2584e-05 holo_prot_P36165 [cytoplasm] + pmet_r_3264 [lipid particle] -> H+ [lipid particle] + palmitate [lipid particle] + diglyceride (1-16:0, 2-16:1) [lipid particle]. TAG lipase (1-16:0, 2-16:1, 3-16:0), lipid particle (No2), encoded by TGL4.
- 2.2584e-05 holo_prot_P40308 [cytoplasm] + pmet_r_3264 [lipid particle] -> H+ [lipid particle] + palmitate [lipid particle] + diglyceride (1-16:0, 2-16:1) [lipid particle]. TAG lipase (1-16:0, 2-16:1, 3-16:0), lipid particle (No3), encoded by TGL3.
- 2.2584e-05 holo_prot_Q12043 [cytoplasm] + pmet_r_3264 [lipid particle] -> H+ [lipid particle] + palmitate [lipid particle] + diglyceride (1-16:0, 2-16:1) [lipid particle]. TAG lipase (1-16:0, 2-16:1, 3-16:0), lipid particle (No4), encoded by TGL5.
- 2.2584e-05 holo_prot_P25641 [cytoplasm] + pmet_r_3264 [lipid particle] -> H+ [lipid particle] + palmitate [lipid particle] + diglyceride (1-16:0, 2-16:1) [lipid particle]. TAG lipase (1-16:0, 2-16:1, 3-16:0), lipid particle (No5), encoded by ATG15.
- triglyceride (1-16:0, 2-16:1, 3-16:1) + H2O -> pmet_r_3265 in the lipid particle. TAG lipase (1-16:0, 2-16:1, 3-16:1), lipid particle (arm), encoded by LDH1 or TGL4 or TGL3 or TGL5.
- 2.2584e-05 holo_prot_P38139 [cytoplasm] + pmet_r_3265 [lipid particle] -> H+ [lipid particle] + palmitoleate [lipid particle] + diglyceride (1-16:0, 2-16:1) [lipid particle]. TAG lipase (1-16:0, 2-16:1, 3-16:1), lipid particle (No1), encoded by LDH1.
- 2.2584e-05 holo_prot_P36165 [cytoplasm] + pmet_r_3265 [lipid particle] -> H+ [lipid particle] + palmitoleate [lipid particle] + diglyceride (1-16:0, 2-16:1) [lipid particle]. TAG lipase (1-16:0, 2-16:1, 3-16:1), lipid particle (No2), encoded by TGL4.
- 2.2584e-05 holo_prot_P40308 [cytoplasm] + pmet_r_3265 [lipid particle] -> H+ [lipid particle] + palmitoleate [lipid particle] + diglyceride (1-16:0, 2-16:1) [lipid particle]. TAG lipase (1-16:0, 2-16:1, 3-16:1), lipid particle (No3), encoded by TGL3.
- 2.2584e-05 holo_prot_Q12043 [cytoplasm] + pmet_r_3265 [lipid particle] -> H+ [lipid particle] + palmitoleate [lipid particle] + diglyceride (1-16:0, 2-16:1) [lipid particle]. TAG lipase (1-16:0, 2-16:1, 3-16:1), lipid particle (No4), encoded by TGL5.
- triglyceride (1-16:0, 2-16:1, 3-18:0) + H2O -> pmet_r_3266 in the lipid particle. TAG lipase (1-16:0, 2-16:1, 3-18:0), lipid particle (arm), encoded by LDH1 or TGL4 or TGL3 or TGL5.
- 2.2584e-05 holo_prot_P38139 [cytoplasm] + pmet_r_3266 [lipid particle] -> H+ [lipid particle] + stearate [lipid particle] + diglyceride (1-16:0, 2-16:1) [lipid particle]. TAG lipase (1-16:0, 2-16:1, 3-18:0), lipid particle (No1), encoded by LDH1.
- 2.2584e-05 holo_prot_P36165 [cytoplasm] + pmet_r_3266 [lipid particle] -> H+ [lipid particle] + stearate [lipid particle] + diglyceride (1-16:0, 2-16:1) [lipid particle]. TAG lipase (1-16:0, 2-16:1, 3-18:0), lipid particle (No2), encoded by TGL4.
- 2.2584e-05 holo_prot_P40308 [cytoplasm] + pmet_r_3266 [lipid particle] -> H+ [lipid particle] + stearate [lipid particle] + diglyceride (1-16:0, 2-16:1) [lipid particle]. TAG lipase (1-16:0, 2-16:1, 3-18:0), lipid particle (No3), encoded by TGL3.
- 2.2584e-05 holo_prot_Q12043 [cytoplasm] + pmet_r_3266 [lipid particle] -> H+ [lipid particle] + stearate [lipid particle] + diglyceride (1-16:0, 2-16:1) [lipid particle]. TAG lipase (1-16:0, 2-16:1, 3-18:0), lipid particle (No4), encoded by TGL5.
- triglyceride (1-16:0, 2-16:1, 3-18:1) + H2O -> pmet_r_3267 in the lipid particle. TAG lipase (1-16:0, 2-16:1, 3-18:1), lipid particle (arm), encoded by LDH1 or TGL4 or TGL3 or TGL5.
- 2.2584e-05 holo_prot_P38139 [cytoplasm] + pmet_r_3267 [lipid particle] -> H+ [lipid particle] + oleate [lipid particle] + diglyceride (1-16:0, 2-16:1) [lipid particle]. TAG lipase (1-16:0, 2-16:1, 3-18:1), lipid particle (No1), encoded by LDH1.
- 2.2584e-05 holo_prot_P36165 [cytoplasm] + pmet_r_3267 [lipid particle] -> H+ [lipid particle] + oleate [lipid particle] + diglyceride (1-16:0, 2-16:1) [lipid particle]. TAG lipase (1-16:0, 2-16:1, 3-18:1), lipid particle (No2), encoded by TGL4.
- 2.2584e-05 holo_prot_P40308 [cytoplasm] + pmet_r_3267 [lipid particle] -> H+ [lipid particle] + oleate [lipid particle] + diglyceride (1-16:0, 2-16:1) [lipid particle]. TAG lipase (1-16:0, 2-16:1, 3-18:1), lipid particle (No3), encoded by TGL3.
- 2.2584e-05 holo_prot_Q12043 [cytoplasm] + pmet_r_3267 [lipid particle] -> H+ [lipid particle] + oleate [lipid particle] + diglyceride (1-16:0, 2-16:1) [lipid particle]. TAG lipase (1-16:0, 2-16:1, 3-18:1), lipid particle (No4), encoded by TGL5.
- triglyceride (1-16:1, 2-16:1, 3-16:0) + H2O -> pmet_r_3268 in the lipid particle. TAG lipase (1-16:1, 2-16:1, 3-16:0), lipid particle (arm), encoded by LDH1 or TGL4 or TGL3 or TGL5.
- 2.2584e-05 holo_prot_P38139 [cytoplasm] + pmet_r_3268 [lipid particle] -> H+ [lipid particle] + palmitate [lipid particle] + diglyceride (1-16:1, 2-16:1) [lipid particle]. TAG lipase (1-16:1, 2-16:1, 3-16:0), lipid particle (No1), encoded by LDH1.